Tetrahydrobiopterin biosynthesis in Salmo trutta

Class: Cofactor biosynthesis. Proteins placed by automatic annotation (unreviewed entries).

Sub-pathway: tetrahydrobiopterin from 7,8-dihydroneopterin triphosphate
Step 1 of 3: 6-pyruvoyltetrahydropterin synthase (EC 4.2.3.12). Genes: PTS (A0A673YWF9)
  7,8-dihydroneopterin 3'-triphosphate = 6-pyruvoyl-5,6,7,8-tetrahydropterin + triphosphate + H(+) [RHEA:22048]

Not placed at a step:
Other members. Genes: PTS (A0A673YXH0)
